MapMan bin: DNA damage response > base excision repair (BER) > methyladenine-DNA glycosylase (MAG)
Species: Punica granatum
Database: MapMan bin assignment (PLAZA 5.0)
Identifier: 14.5.3
Parent bin: DNA damage response > base excision repair (BER)

Genes assigned to this bin (1):
- PGR142G3072
